# Secondary metabolism > phenolics > p-coumaroyl-CoA biosynthesis > phenylalanine ammonia lyase activity > substrate adaptor of regulatory SCF ubiquitin ligase (KFB-PAL)

Organism: Tripterygium wilfordii
Source: MapMan bin assignment (PLAZA 5.0)

Genes assigned to this bin (4):
- TWI75G1252
- TWI18G1451
- TWI12G1350
- TWI60G1228

Identifier: 9.2.1.1.2
Parent bin: Secondary metabolism > phenolics > p-coumaroyl-CoA biosynthesis > phenylalanine ammonia lyase activity
